Phosphatidylglycerol biosynthesis in Sideroxydans lithotrophicus ES-1

Class: Phospholipid metabolism. Proteins placed by automatic annotation (unreviewed entries).

Sub-pathway: phosphatidylglycerol from CDP-diacylglycerol
Step 2 of 2: phosphatidylglycerophosphatase (EC 3.1.3.27). Genes: Slit_0658 (D5CNI5)
  a 1,2-diacyl-sn-glycero-3-phospho-(1'-sn-glycero-3'-phosphate) + H2O = a 1,2-diacyl-sn-glycero-3-phospho-(1'-sn-glycerol) + phosphate [RHEA:33751]
